Organism: Chytriomyces confervae. Proteins placed by automatic annotation (unreviewed entries).

Sub-pathway: N-formimidoyl-L-glutamate from L-histidine
Step 1 of 3: histidine ammonia-lyase (EC 4.3.1.3). Genes: CcCBS67573_g07002 (A0A507F003)
  L-histidine = trans-urocanate + NH4(+) [RHEA:21232]
Step 2 of 3: urocanate hydratase (EC 4.2.1.49). Genes: CcCBS67573_g07000 (A0A507EY40)
  4-imidazolone-5-propanoate = trans-urocanate + H2O [RHEA:13101]
Step 3 of 3: imidazolonepropionase (EC 3.5.2.7). Genes: CcCBS67573_g07001 (A0A507EZZ6)
  4-imidazolone-5-propanoate + H2O = N-formimidoyl-L-glutamate [RHEA:23660]

Pathway: L-histidine degradation into L-glutamate (amino-acid degradation) in Chytriomyces confervae.
